Pathway: Folate biosynthesis - Erythrobacteraceae bacterium WH01K
KEGG pathway ebk00790
Organism: Erythrobacteraceae bacterium WH01K (Prokaryotes > Bacteria > Alphaproteobacteria > unclassified Erythrobacteraceae)
Projected from a reference pathway through KEGG orthologs, so not all of it need apply to this organism.
Only part of this genome's gene assignments is listed here.
Class: Metabolism > Metabolism of cofactors and vitamins

## PreQ1 biosynthesis, GTP => 7-Aminomethyl-7-deazaguanine (module M00988, partly present)
1. GTP => Formamidopyrimidine nucleoside triphosphate. GTP + H2O <=> Formamidopyrimidine nucleoside triphosphate (R00428, EC 3.5.4.16). Catalysed by GTP cyclohydrolase IA: folE (PF049_08000).
2. Formamidopyrimidine nucleoside triphosphate => 2,5-Diaminopyrimidine nucleoside triphosphate. Formamidopyrimidine nucleoside triphosphate + H2O <=> 2,5-Diaminopyrimidine nucleoside triphosphate + Formate (R05046, EC 3.5.4.16). Catalysed by GTP cyclohydrolase IA: folE.
3. 2,5-Diaminopyrimidine nucleoside triphosphate <=> 2,5-Diamino-6-(5'-triphosphoryl-3',4'-trihydroxy-2'-oxopentyl)-amino-4-oxopyrimidine (R05048, EC 3.5.4.16). Catalysed by GTP cyclohydrolase IA: folE.
4. 2,5-Diamino-6-(5'-triphosphoryl-3',4'-trihydroxy-2'-oxopentyl)-amino-4-oxopyrimidine => 7,8-Dihydroneopterin 3'-triphosphate. 7,8-Dihydroneopterin 3'-triphosphate + H2O <=> 2,5-Diamino-6-(5'-triphosphoryl-3',4'-trihydroxy-2'-oxopentyl)-amino-4-oxopyrimidine (R04639, EC 3.5.4.16). Catalysed by GTP cyclohydrolase IA: folE.
5. 7,8-Dihydroneopterin 3'-triphosphate => 6-Carboxy-5,6,7,8-tetrahydropterin. Reaction R09959.
6. 6-Carboxy-5,6,7,8-tetrahydropterin => 7-Carboxy-7-carbaguanine. Reaction R10002.
7. 7-Carboxy-7-carbaguanine => 7-Cyano-7-carbaguanine. 2 ATP + Ammonia + 7-Carboxy-7-carbaguanine <=> 2 AMP + 2 Diphosphate + 7-Cyano-7-carbaguanine (R09978, EC 6.3.4.20). Catalysed by 7-cyano-7-deazaguanine synthase: queC (PF049_01410).
8. 7-Cyano-7-carbaguanine => 7-Aminomethyl-7-carbaguanine. 7-Aminomethyl-7-carbaguanine + 2 NADP+ <=> 7-Cyano-7-carbaguanine + 2 NADPH + 2 H+ (R07605, EC 1.7.1.13). Catalysed by 7-cyano-7-deazaguanine reductase: queF (PF049_05755).

## Further reactions
  6-(Hydroxymethyl)-7,8-dihydropterin => 6-Hydroxymethyl-7,8-dihydropterin diphosphate. ATP + 6-(Hydroxymethyl)-7,8-dihydropterin <=> AMP + 6-Hydroxymethyl-7,8-dihydropterin diphosphate (R03503, EC 2.7.6.3). Catalysed by 2-amino-4-hydroxy-6-hydroxymethyldihydropteridine diphosphokinase: folK (PF049_04030).
  6-(Hydroxymethyl)-7,8-dihydropterin => Dihydropteroate. 6-(Hydroxymethyl)-7,8-dihydropterin + 4-Aminobenzoate <=> Dihydropteroate + H2O (R03066, EC 2.5.1.15). Catalysed by dihydropteroate synthase: folP (PF049_06060).
  6-Hydroxymethyl-7,8-dihydropterin diphosphate => Dihydropteroate. 6-Hydroxymethyl-7,8-dihydropterin diphosphate + 4-Aminobenzoate <=> Diphosphate + Dihydropteroate (R03067, EC 2.5.1.15). Catalysed by dihydropteroate synthase: folP.
  GTP => 2,5-Diamino-6-(5-phospho-D-ribosylamino)pyrimidin-4(3H)-one. GTP + 4 H2O <=> Formate + 2,5-Diamino-6-(5-phospho-D-ribosylamino)pyrimidin-4(3H)-one + 2 Orthophosphate (R00425, EC 3.5.4.25). Catalysed by GTP cyclohydrolase II: ribA (PF049_03305); 3,4-dihydroxy 2-butanone 4-phosphate synthase / GTP cyclohydrolase II: ribB (PF049_08745).
  GTP => (8S)-3',8-Cyclo-7,8-dihydroguanosine 5'-triphosphate. GTP + S-Adenosyl-L-methionine + Reduced acceptor <=> (8S)-3',8-Cyclo-7,8-dihydroguanosine 5'-triphosphate + 5'-Deoxyadenosine + L-Methionine + Acceptor (R09394, EC 4.1.99.22). Catalysed by GTP 3',8-cyclase: moaA (PF049_06480).
  (8S)-3',8-Cyclo-7,8-dihydroguanosine 5'-triphosphate => Precursor Z. (8S)-3',8-Cyclo-7,8-dihydroguanosine 5'-triphosphate + H2O <=> Precursor Z + Diphosphate (R11372, EC 4.6.1.17). Catalysed by cyclic pyranopterin monophosphate synthase: moaC (PF049_09445).
  Molybdopterin => Adenylated molybdopterin. ATP + Molybdopterin <=> Diphosphate + Adenylated molybdopterin (R09726, EC 2.7.7.75). Catalysed by molybdopterin adenylyltransferase: moaB (PF049_09820).
  Tetrahydrobiopterin => 4a-Hydroxytetrahydrobiopterin. L-Phenylalanine + Tetrahydrobiopterin + Oxygen <=> L-Tyrosine + 4a-Hydroxytetrahydrobiopterin (R07211, EC 1.14.16.1). Catalysed by phenylalanine-4-hydroxylase: phhA (PF049_03240).
  Chorismate => 4-Amino-4-deoxychorismate. Chorismate + L-Glutamine <=> 4-Amino-4-deoxychorismate + L-Glutamate (R01716, EC 2.6.1.85). Catalysed by para-aminobenzoate synthetase / 4-amino-4-deoxychorismate lyase: pabB (PF049_03335).
  4-Amino-4-deoxychorismate => 4-Aminobenzoate. 4-Amino-4-deoxychorismate <=> 4-Aminobenzoate + Pyruvate (R05553, EC 4.1.3.38). Catalysed by para-aminobenzoate synthetase / 4-amino-4-deoxychorismate lyase: pabB.
